# Efferocytosis - Marinimicrobium sp. C6131
KEGG pathway mke04148
Organism: Marinimicrobium sp. C6131 (Prokaryotes > Bacteria > other Gammaproteobacteria > Marinimicrobium)
Projected from a reference pathway through KEGG orthologs, so not all of it need apply to this organism.
Class: Cellular Processes > Transport and catabolism

[Genes]
- OOT55_02380: type III PLP-dependent enzyme [K01581; EC 4.1.1.17]
- petA (OOT55_01930): ubiquinol-cytochrome c reductase iron-sulfur subunit [K00411; EC 7.1.1.8]
